Organism: Eucalyptus grandis
Source: MapMan bin assignment (PLAZA 5.0)

Genes assigned to this bin (1):
- LOC104426729 (BTB/POZ domain-containing protein At1g03010)

MapMan bin: Protein homeostasis > ubiquitin-proteasome system > ubiquitin-fold protein conjugation > Cullin-based ubiquitylation complexes > CUL3-BTB E3 ubiquitin ligase complexes > BTB/POZ substrate adaptor activities > substrate adaptor (SETH6)
Identifier: 19.2.2.8.2.2.11
Parent bin: Protein homeostasis > ubiquitin-proteasome system > ubiquitin-fold protein conjugation > Cullin-based ubiquitylation complexes > CUL3-BTB E3 ubiquitin ligase complexes > BTB/POZ substrate adaptor activities
